A KEGG organism pathway
Organism: Dickeya lacustris (Prokaryotes > Bacteria > Enterobacteria > Dickeya)
Genes are placed on KEGG's reference pathway by orthology. The organism may not use every step.

Reaction sequence 1:
(1) D-Glucose 1-phosphate => dTDP-glucose. dTTP + D-Glucose 1-phosphate <=> Diphosphate + dTDP-glucose (R02328, EC 2.7.7.24). Catalysed by glucose-1-phosphate thymidylyltransferase: rfbA (O1Q98_08180).
(2) dTDP-glucose => dTDP-4-oxo-6-deoxy-D-glucose. dTDP-glucose <=> dTDP-4-oxo-6-deoxy-D-glucose + H2O (R06513, EC 4.2.1.46). Catalysed by dTDP-glucose 4,6-dehydratase: rfbB (O1Q98_08185).
(3) dTDP-4-oxo-6-deoxy-D-glucose <=> dTDP-4-dehydro-beta-L-rhamnose (R06514, EC 5.1.3.13). Catalysed by dTDP-4-dehydrorhamnose 3,5-epimerase: rfbC (O1Q98_08170).
(4) dTDP-4-dehydro-beta-L-rhamnose => dTDP-L-rhamnose. dTDP-L-rhamnose + NADP+ <=> dTDP-4-dehydro-beta-L-rhamnose + NADPH + H+ (R02777, EC 1.1.1.133). Catalysed by dTDP-4-dehydrorhamnose reductase: rfbD (O1Q98_08175).

Further reactions:
* D-Glucose 1-phosphate <=> D-Glucose 6-phosphate (R08639, EC 5.4.2.2). Catalysed by phosphoglucomutase: pgm (O1Q98_17910).
* 1D-myo-Inositol 3-phosphate => myo-Inositol. 1D-myo-Inositol 3-phosphate + H2O <=> myo-Inositol + Orthophosphate (R01187, EC 3.1.3.25). Catalysed by myo-inositol-1(or 4)-monophosphatase: suhB (O1Q98_06535).
* myo-Inositol => 2,4,6/3,5-Pentahydroxycyclohexanone. myo-Inositol + NAD+ <=> 2,4,6/3,5-Pentahydroxycyclohexanone + NADH + H+ (R01183, EC 1.1.1.18). Catalysed by myo-inositol 2-dehydrogenase / D-chiro-inositol 1-dehydrogenase: iolG (O1Q98_07965).
* D-Glucose => D-Glucose 6-phosphate. ATP + D-Glucose <=> ADP + D-Glucose 6-phosphate (R00299, EC 2.7.1.2). Catalysed by glucokinase: glk (O1Q98_11985).

Compounds on the reference map, across all species:
D-Glucose; D-Glucose 6-phosphate; D-Glucose 1-phosphate; myo-Inositol; Streptomycin; dTDP-4-dehydro-beta-L-rhamnose; 2,4,6/3,5-Pentahydroxycyclohexanone; dTDP-glucose; Streptidine 6-phosphate; Streptomycin 6-phosphate; 1-Amino-1-deoxy-scyllo-inositol; Dihydrostreptomycin 6-phosphate; 1-Amino-1-deoxy-scyllo-inositol 4-phosphate; 1-Guanidino-1-deoxy-scyllo-inositol 4-phosphate; 1D-1-Guanidino-3-amino-1,3-dideoxy-scyllo-inositol; dTDP-L-rhamnose; dTDP-L-dihydrostreptose; 1D-myo-Inositol 3-phosphate; 1-Guanidino-1-deoxy-scyllo-inositol; 1D-1-Guanidino-1-deoxy-3-dehydro-scyllo-inositol; O-(1->4)-alpha-L-Dihydrostreptosyl-streptidine 6-phosphate; NDP-N-methyl-L-glucosamine; N1-Amidinostreptamine 6-phosphate; dTDP-4-oxo-6-deoxy-D-glucose

This pathway is Streptomycin biosynthesis - Dickeya lacustris.
KEGG pathway dlc00521
Class: Metabolism > Biosynthesis of other secondary metabolites

Streptomycin is an aminocyclitol-aminoglycoside antibiotic produced by Streptomyces griseus. Streptomycin consists of aminocyclitol (streptidine), 6-deoxyhexose (streptose), and N-methyl-L-glucosamine moieties, which are formed by independent biosynthetic pathways. All of the moieties are derived from D-glucose. The streptidine moiety is synthesized via myo-inositol, which is then oxidized at C-1 and transaminated to give scyllo-inosamine. After phosphorylation, the compound is transamidinated by arginine. The same procedure is repeated at the C-3 position. The streptose moiety is made from D-glucose via a dTDP-glucose pathway. The exact biosynthetic route for the N-methyl-L-glucosamine moiety is unknown, though the biosynthetic gene cluster have been proposed.

Modules complete in this genome:
* dTDP-L-Rha biosynthesis, Glc-1P => dTDP-L-Rha (M00793)

Drugs:
* Streptomycin (INN)

Related pathways:
* Polyketide sugar unit biosynthesis
